Gut microbiome atlas model msp_0531: Purine metabolism
Organism: unclassified Muribaculaceae (metagenomic species pangenome msp_0531)
60 reactions.
The model file names no subsystems; reactions are grouped by the subsystem or pathway that their identifiers have in BiGG, VMH, KEGG or MetaCyc, so a group may be only a fragment of its pathway.

1. ATP pyrophosphohydrolase, EC 3.6.1.8
   H2O + ATP => PPi + AMP  (cytosol)

2. ATP pyrophosphate-lyase (cyclizing), EC 4.6.1.1
   ATP => PPi + cAMP  (cytosol)

3. Adenosine 3',5'-phosphate 5'-nucleotidohydrolase, EC 3.1.4.17
   H2O + cAMP => AMP  (cytosol)

4. ATP:AMP phosphotransferase, EC 2.7.4.3
   ATP + AMP <=> 2 ADP  (cytosol)

5. Adenosine 5'-monophosphate phosphohydrolase, EC 3.1.3.5, 3.1.3.5
   H2O + AMP => Phosphate + H+ + Adenosine  (cytosol)

6. ATP:adenosine 5'-phosphotransferase, EC 2.7.1.20, 2.7.1.74
   ATP + Adenosine => ADP + AMP  (cytosol)

7. Adenosine:orthophosphate ribosyltransferase, EC 2.4.2.1
   Phosphate + H+ + Adenosine <=> Adenine + Ribose 1-phosphate  (cytosol)

8. AMP:pyrophosphate phosphoribosyltransferase, EC 2.4.2.7, 2.4.2.8
   PRPP + Adenine => PPi + AMP  (cytosol)

9. Adenine aminohydrolase, EC 3.5.4.2
   H2O + H+ + Adenine => NH3 + HYXN  (cytosol)

10. IMP:pyrophosphate phosphoribosyltransferase, EC 2.4.2.8
   PRPP + HYXN => PPi + IMP  (cytosol)

11. Inosine 5'-monophosphate phosphohydrolase, EC 3.1.3.5, 3.1.3.5
   H2O + IMP => Phosphate + H+ + Inosine  (cytosol)

12. inosine:orthophosphate ribosyltransferase, EC 2.4.2.1, 2.4.2.15
   Phosphate + H+ + Inosine <=> HYXN + Ribose 1-phosphate  (cytosol)

13. Deoxyinosine:orthophosphate ribosyltransferase, EC 2.4.2.1, 2.4.2.4
   Phosphate + H+ + Deoxyinosine <=> HYXN + deoxyribose-1-phosphate  (cytosol)

14. Deoxyguanosine:orthophosphate ribosyltransferase, EC 2.4.2.1, 2.4.2.4
   Phosphate + H+ + Deoxyguanosine <=> Guanine + deoxyribose-1-phosphate  (cytosol)

15. GMP:pyrophosphate phosphoribosyltransferase, EC 2.4.2.7, 2.4.2.8, 2.4.2.22
   PRPP + Guanine => PPi + GMP  (cytosol)

16. ATP:(d)GMP phosphotransferase, EC 2.7.4.8
   ATP + GMP <=> ADP + GDP  (cytosol)

17. Guanosine 5'-monophosphate phosphohydrolase, EC 3.1.3.5, 3.1.3.5
   H2O + GMP => Phosphate + H+ + Guanosine  (cytosol)

18. guanosine:orthophosphate ribosyltransferase, EC 2.4.2.1, 2.4.2.15
   Phosphate + H+ + Guanosine <=> Guanine + Ribose 1-phosphate  (cytosol)

19. Xanthosine:orthophosphate ribosyltransferase, EC 2.4.2.1
   Phosphate + H+ + Xanthosine <=> XAN + Ribose 1-phosphate  (cytosol)

20. XMP:pyrophosphate phosphoribosyltransferase, EC 2.4.2.22, 2.4.2.8
   PRPP + XAN => PPi + XMP  (cytosol)

21. IMP:NAD+ oxidoreductase, EC 1.1.1.205
   H2O + NAD + IMP <=> NADH + H+ + XMP  (cytosol)

22. Xanthosine-5'-phosphate:ammonia ligase (AMP-forming), EC 6.3.4.1, 6.3.5.2
   ATP + NH3 + XMP <=> PPi + AMP + H+ + GMP  (cytosol)

23. Xanthosine-5'-phosphate:L-glutamine amido-ligase (AMP-forming), EC 6.3.5.2
   H2O + ATP + L-Glutamine + XMP => PPi + AMP + L-Glutamate + H+ + GMP  (cytosol)

24. Xanthosine 5'-phosphate phosphohydrolase, EC 3.1.3.5, 3.1.3.5
   H2O + XMP => Phosphate + H+ + Xanthosine  (cytosol)

25. Deoxyadenosine:orthophosphate ribosyltransferase, EC 2.4.2.1, 2.4.2.4
   Phosphate + H+ + Deoxyadenosine <=> Adenine + deoxyribose-1-phosphate  (cytosol)

26. IMP 1,2-hydrolase (decyclizing), EC 3.5.4.10
   H2O + IMP <=> FAICAR  (cytosol)

27. IMP:L-aspartate ligase (GDP-forming), EC 6.3.4.4
   GTP + L-Aspartate + IMP <=> Phosphate + GDP + 2 H+ + Adenylosuccinate  (cytosol)

28. N6-(1,2-Dicarboxyethyl)AMP AMP-lyase, EC 4.3.2.2
   Adenylosuccinate <=> AMP + Fumarate  (cytosol)

29. 1-(5'-Phosphoribosyl)-5-amino-4-(N-succinocarboxamide)-imidazole, EC 4.3.2.2
   SAICAR <=> Fumarate + AICAR  (cytosol)

30. 10-Formyltetrahydrofolate:5'-phosphoribosyl-5-amino-4-, EC 2.1.2.3
   10-Formyltetrahydrofolate + AICAR => Tetrahydrofolate + FAICAR  (cytosol)

31. ATP:nucleoside-diphosphate phosphatransferase, EC 2.7.4.6
   ATP + GDP <=> ADP + GTP  (cytosol)

32. ATP:nucleoside-diphosphate phosphatransferase, EC 2.7.4.6
   ATP + NDP <=> ADP + NTP  (cytosol)

33. Guanosine 5'-triphosphate pyrophosphohydrolase, EC 3.6.1.8, 3.6.1.19
   H2O + GTP => PPi + GMP  (cytosol)

34. ATP:GTP 3'-pyrophosphotransferase, EC 2.7.6.5
   ATP + GTP => AMP + Guanosine 5'-triphosphate,3'-diphosphate  (cytosol)

35. GTP pyrophosphate-lyase (cyclizing), EC 4.6.1.1, 4.6.1.2
   GTP => PPi + cGMP  (cytosol)

36. Guanosine 3',5'-cyclic phosphate 5'-nucleotidohydrolase, EC 3.1.4.17, 3.1.4.35
   H2O + cGMP => GMP  (cytosol)

37. 3'-Phosphoadenylylsulfate nucleotidohydrolase, EC 3.6.1.9, 3.6.2.2
   H2O + 3-phosphoadenylylsulfate => Adenosine 3-5-bisphosphate + Sulfate + H+  (cytosol)

38. ATP:nucleoside-diphosphate phosphatransferase, EC 2.7.4.6
   ATP + IDP <=> ADP + ITP  (cytosol)

39. Inosine 5'-triphosphate pyrophosphohydrolase, EC 3.6.1.8, 3.6.1.19
   H2O + ITP => PPi + IMP  (cytosol)

40. ADPribose ribophosphohydrolase, EC 3.6.1.13
   H2O + ADPribose => AMP + ribose-5-phosphate  (cytosol)

41. 5-Phosphoribosylamine:pyrophosphate phosphoribosyltransferase, EC 2.4.2.14
   H2O + L-Glutamine + PRPP => PPi + L-Glutamate + 5-Phosphoribosylamine  (cytosol)

42. 5-Phospho-D-ribosylamine:glycine ligase (ADP-forming), EC 6.3.4.13
   ATP + Glycine + 5-Phosphoribosylamine => ADP + Phosphate + H+ + GAR  (cytosol)

43. 10-Formyltetrahydrofolate:5'-phosphoribosylglycinamide, EC 2.1.2.2
   10-Formyltetrahydrofolate + GAR => H+ + Tetrahydrofolate + N-Formyl-GAR  (cytosol)

44. 5'-Phosphoribosylformylglycinamide:L-glutamine amido-ligase, EC 6.3.5.3
   H2O + ATP + L-Glutamine + N-Formyl-GAR => ADP + Phosphate + L-Glutamate + H+ + 5'-Phosphoribosylformylglycinamidine  (cytosol)

45. 2-(Formamido)-N1-(5-phosphoribosyl)acetamidine cyclo-ligase, EC 6.3.3.1
   ATP + 5'-Phosphoribosylformylglycinamidine <=> ADP + Phosphate + H+ + AIR  (cytosol)

46. APS:ATP adenylyltransferase, EC 2.7.7.53
   ATP + APS => Sulfate + H+ + AppppA  (cytosol)

47. ADP:ATP adenylyltransferase, EC 2.7.7.53
   Phosphate + H+ + AppppA => ATP + ADP  (cytosol)

48. XTP pyrophosphohydrolase, EC 3.6.1.19
   H2O + XTP => PPi + XMP  (cytosol)

49. ATP:nucleoside-diphosphate phosphatransferase, EC 2.7.4.6
   ATP + dIDP <=> ADP + dITP  (cytosol)

50. 2'-Deoxyinosine-5'-triphosphate pyrophosphohydrolase, EC 3.6.1.19
   H2O + dITP => PPi + dIMP  (cytosol)

51. 1-(5'-Phosphoribosyl)-5-amino-4-imidazolecarboxamide:pyrophosphate, EC 2.4.2.7
   PRPP + 5-Amino-4-imidazolecarboxyamide => PPi + AICAR  (cytosol)

52. 1-(5-Phosphoribosyl)-5-amino-4-carboxyimidazole:L-aspartate ligase, EC 6.3.2.6
   ATP + L-Aspartate + 5'-Phosphoribosyl-4-carboxy-5-aminoimidazole => ADP + Phosphate + 2 H+ + SAICAR  (cytosol)

53. 5-carboxyamino-1-(5-phospho-D-ribosyl)imidazole carboxymutase, EC 5.4.99.18
   5'-Phosphoribosyl-4-carboxy-5-aminoimidazole => H+ + 5-phosphoribosyl-5-carboxyaminoimidazole  (cytosol)

54. Ribonucleotide reductase: GDP, EC 1.17.4.1
   GDP + trdrd => H2O + dGDP + trdox  (cytosol)

55. ATP:nucleoside-diphosphate phosphatransferase, EC 2.7.4.6
   ATP + dGDP <=> ADP + dGTP  (cytosol)

56. 2'-Deoxyguanosine 5'-triphosphate pyrophosphohydrolase, EC 3.6.1.19
   H2O + dGTP => PPi + dGMP  (cytosol)

57. 2'-Deoxyguanosine 5'-monophosphate phosphohydrolase, EC 3.1.3.5, 3.1.3.5
   H2O + dGMP => Phosphate + H+ + Deoxyguanosine  (cytosol)

58. dGTP triphosphohydrolase, EC 3.1.5.1
   H+ + Deoxyguanosine + Triphosphate => H2O + dGTP  (cytosol)

59. ATP:(d)GMP phosphotransferase, EC 2.7.4.12, 2.7.4.8
   ATP + dGMP <=> ADP + dGDP  (cytosol)

60. Ribonucleotide reductase: GTP, EC 1.17.4.2
   GTP + trdrd => H2O + dGTP + trdox  (cytosol)